Organism: Oropetium thomaeum
Source: MapMan bin assignment (PLAZA 5.0)

Genes assigned to this bin (1):
- Ot_Chr4_g21376

MapMan bin: Coenzyme metabolism > FMN/FAD biosynthesis > pyrimidine deaminase (PyrD)
Identifier: 7.10.4
Parent bin: Coenzyme metabolism > FMN/FAD biosynthesis
